Peroxisome - Histoplasma mississippiense
KEGG pathway aje04146
Organism: Histoplasma mississippiense (Eukaryotes > Fungi > Ascomycetes > Eurotiomycetes)
Projected from a reference pathway through KEGG orthologs, so not all of it need apply to this organism.
Class: Cellular Processes > Transport and catabolism

## Interactions and regulation (reference wiring, genes placed by orthology)
  HCAG_06368 [PEX1] is linked to HCAG_00234 [PEX6] (relation type not given).
  HCAG_06753 [PEX7] is linked to HCAG_02806 [PEX5] (relation type not given).
  HCAG_02806 [PEX5] is linked to HCAG_00090 [PEX14] (relation type not given).
  HCAG_02803 [PEX13] is linked to HCAG_00090 [PEX14] (relation type not given).

## Genes
  HCAG_01915: hypothetical protein [K13337]
  HCAG_06368: similar to peroxin-1 [K13338; EC 3.6.4.-]
  HCAG_00234: peroxisomal biogenesis factor 6 [K13339; EC 3.6.4.-]
  HCAG_06753: similar to peroxisome biogenesis factor 7 [K13341]
  HCAG_02806: peroxisomal targeting signal receptor [K13342]
  HCAG_00090: hypothetical protein [K13343]
  HCAG_02803: hypothetical protein [K13344]
  HCAG_06516: hypothetical protein [K13345]
  HCAG_06381: hypothetical protein [K13346; EC 2.3.2.27]
  HCAG_04580: peroxisomal biogenesis factor 2 [K06664; EC 2.3.2.27, 2.3.2.36]
  HCAG_07939: hypothetical protein [K13348]
  HCAG_02759: hypothetical protein [K13350]
  HCAG_05677: similar to peroxin-11 [K13352]
  HCAG_03886: hypothetical protein [K13354]
  HCAG_04793: hypothetical protein [K13354]
  HCAG_06942: hypothetical protein [K13354]
  HCAG_02805: hypothetical protein [K12261; EC 4.1.2.63]
  HCAG_00564: alpha-methylacyl-CoA racemase [K01796; EC 5.1.99.4]
  HCAG_08974: nonspecific lipid-transfer protein, mitochondrial precursor [K08764; EC 2.3.1.176]
  HCAG_00780: 3-ketoacyl-CoA thiolase [K07513; EC 2.3.1.16]
  HCAG_01596: similar to 3-ketoacyl-CoA thiolase B [K07513; EC 2.3.1.16]
  HCAG_07123: similar to 3-oxoacyl-CoA thiolase [K07513; EC 2.3.1.16]
  HCAG_08114: 3-ketoacyl-CoA thiolase B [K07513; EC 2.3.1.16]
  HCAG_02897: sporulation protein SPS19 [K13237; EC 1.3.1.124]
  HCAG_08892: hypothetical protein [K12663; EC 5.3.3.21]
  HCAG_04818: similar to peroxisomal half ABC transporter [K15628; EC 7.6.2.4]
  HCAG_08446: hypothetical protein [K15628; EC 7.6.2.4]
  HCAG_06958: hypothetical protein [K01897; EC 6.2.1.3]
  HCAG_08180: hypothetical protein [K01897; EC 6.2.1.3]
  HCAG_08638: hypothetical protein [K01897; EC 6.2.1.3]
  HCAG_05146: hypothetical protein [K13239; EC 5.3.3.8]
  HCAG_00491: hypothetical protein [K03426; EC 3.6.1.22]
  HCAG_01722: similar to carnitine acetyl transferase [K00624; EC 2.3.1.7]
  HCAG_03790: hypothetical protein [K00624; EC 2.3.1.7]
  HCAG_04240: hypothetical protein [K00869; EC 2.7.1.36]
  HCAG_06162: hypothetical protein [K00830; EC 2.6.1.44, 2.6.1.45, 2.6.1.51]
  HCAG_00881: D-amino-acid oxidase [K00273; EC 1.4.3.3]
  HCAG_03187: hypothetical protein [K00273; EC 1.4.3.3]
  HCAG_04358: similar to cytosolic NADP-specific isocitrate dehydrogenase [K00031; EC 1.1.1.42]
  HCAG_00081: hypothetical protein [K00306; EC 1.5.3.1, 1.5.3.7]
  HCAG_06297: hypothetical protein [K00306; EC 1.5.3.1, 1.5.3.7]
  HCAG_03803: hydroxymethylglutaryl-CoA lyase, mitochondrial precursor [K01640; EC 4.1.3.4]
  HCAG_05738: hypothetical protein [K01640; EC 4.1.3.4]
  HCAG_05109: catalase [K03781; EC 1.11.1.6]
  HCAG_07578: catalase B precursor [K03781; EC 1.11.1.6]
  HCAG_08064: catalase B [K03781; EC 1.11.1.6]
  HCAG_05280: hypothetical protein [K11187; EC 1.11.1.24]
  HCAG_00642: superoxide dismutase [K04565; EC 1.15.1.1]
  HCAG_01543: superoxide dismutase, mitochondrial precursor [K04564; EC 1.15.1.1]
  HCAG_03448: superoxide dismutase, mitochondrial precursor [K04564; EC 1.15.1.1]
  HCAG_07812: hypothetical protein [K04564; EC 1.15.1.1]
  HCAG_03262: hypothetical protein [K08726; EC 3.3.2.10, 3.1.3.76]
  HCAG_06274: hypothetical protein [K08726; EC 3.3.2.10, 3.1.3.76]
  HCAG_01659: xanthine dehydrogenase [K00106; EC 1.17.1.4, 1.17.3.2]
  HCAG_06867: xanthine dehydrogenase [K00106; EC 1.17.1.4, 1.17.3.2]
